Organism: Saccharothrix espanaensis DSM 44229. Proteins placed by automatic annotation (unreviewed entries).

Sub-pathway: S-adenosylmethioninamine from S-adenosyl-L-methionine
Step 1 of 1: adenosylmethionine decarboxylase (EC 4.1.1.50). Genes: speH (BN6_67770, K0KB24)
  S-adenosyl-L-methionine + H(+) = S-adenosyl 3-(methylsulfanyl)propylamine + CO2 [RHEA:15981]

Pathway: S-adenosylmethioninamine biosynthesis (amine and polyamine biosynthesis) in Saccharothrix espanaensis DSM 44229.
